One subsystem of EMBL GEMs Roseovarius nanhaiticus DSM 29590, a genome-scale metabolic model of Roseovarius nanhaiticus DSM 29590: 19 reactions and 6 genes.
The model file names no subsystems; reactions are grouped by the subsystem or pathway that their identifiers have in BiGG, VMH, KEGG or MetaCyc, so a group may be only a fragment of its pathway.

reaction | equation | compartment | EC | gene rule | PMID
2-oxobutanoate transport via diffusion (extracellular to periplasm) | 2-Oxobutanoate [extracellular space] ⇌ 2-Oxobutanoate [periplasm] | several | - | WP_076535344.1 or WP_076535496.1 | -
3,4DHBZt2 | 3,4-Dihydroxybenzoate [extracellular space] ⇌ 3,4-Dihydroxybenzoate [periplasm] | several | - | - | -
4-hydroxybenzaldehyde transport via diffusion (extracellular to periplasm) | 4-Hydroxybenzaldehyde [extracellular space] ⇌ 4-Hydroxybenzaldehyde [periplasm] | several | - | WP_076535344.1 or WP_076535496.1 | -
4-Hydroxybenzoate transport (extracellular) | 4-Hydroxybenzoate [extracellular space] ⇌ 4-Hydroxybenzoate [periplasm] | several | - | WP_076535344.1 or WP_076535496.1 | -
Adenosine transport via diffusion (extracellular to periplasm) | Adenosine [extracellular space] ⇌ Adenosine [periplasm] | several | - | - | -
Butanol transport via diffusion (extracellular to periplasm) | Butanol [extracellular space] ⇌ Butanol [periplasm] | several | - | WP_076535344.1 or WP_076535496.1 | -
Benzaldehyde transport via diffusion (Extra-organism to periplasm) | Benzaldehyde [periplasm] ⇌ Benzaldehyde [extracellular space] | several | - | WP_076535344.1 or WP_076535496.1 | -
Fe-enterobactin transport via ton system (extracellular) | Fe-enterobactin [extracellular space] + H+ [periplasm] → H+ [cytosol] + Fe-enterobactin [periplasm] | several | - | - | -
Guanine transport via diffusion (extracellular to periplasm) | Guanine [extracellular space] ⇌ Guanine [periplasm] | several | - | WP_076535344.1 or WP_076535496.1 | -
KDO(2)-lipid IV A transport via vector (periplasm to extracellular) | KDO(2)-lipid IV(A) [periplasm] → KDO(2)-lipid IV(A) [extracellular space] | several | - | - | -
Oxalate:Formate antiporter (extracellular to periplasm) | Oxalate [extracellular space] ⇌ Oxalate [periplasm] | several | - | WP_076535344.1 or WP_076535496.1 | -
Salmochelin S4 Fe III transport via ton system extracellular | H+ [periplasm] + Salmochelin-S4-Fe-III [extracellular space] → H+ [cytosol] + Salmochelin-S4-Fe-III [periplasm] | several | - | - | -
Toluene  outer membrane porin transport | Toluene [extracellular space] ⇌ Toluene [periplasm] | several | - | WP_076535344.1 or WP_076535496.1 | -
Uridine transport via diffusion (extracellular to periplasm) | Uridine [extracellular space] ⇌ Uridine [periplasm] | several | - | - | -
Vanillate transport via diffusion  extracellular to periplasm | Vanillate [extracellular space] ⇌ Vanillate [periplasm] | several | - | - | -
Novobiocin transport via diffusion (extracellular to periplasm) | Novobiocin [extracellular space] ⇌ Novobiocin [periplasm] | several | - | none (spontaneous) | -
Novobiocin transport via TolC system | H+ [periplasm] + Novobiocin [periplasm] → H+ [cytosol] + Novobiocin [extracellular space] | several | - | (WP_076530450.1 and WP_076530452.1 and WP_083687060.1) or (WP_076530450.1 and WP_076531151.1 and WP_083687060.1) | -
Rifampin transport via diffusion (extracellular to periplasm) | Rifampin [extracellular space] ⇌ Rifampin [periplasm] | several | - | none (spontaneous) | -
Rifampin transport via TolC system | H+ [periplasm] + Rifampin [periplasm] → H+ [cytosol] + Rifampin [extracellular space] | several | - | (WP_076530450.1 and WP_076530452.1 and WP_083687060.1) or (WP_076530450.1 and WP_076531151.1 and WP_083687060.1) | -

Genes: WP_076535344.1, WP_076535496.1, WP_076530450.1, WP_076530452.1, WP_083687060.1, WP_076531151.1

Subsystem: Transport, Outer Membrane